Organism: Pilibacter termitis. Proteins placed by automatic annotation (unreviewed entries).

Sub-pathway: UDP from UMP (UMPK route)
Step 1 of 1: UMP kinase (EC 2.7.4.22). Genes: pyrH (SAMN02745116_02067, A0A1T4Q5R7)
  UMP + ATP = UDP + ADP [RHEA:24400]

Sub-pathway: CTP from UDP
Step 2 of 2: CTP synthase (glutamine hydrolyzing) (EC 6.3.4.2). Genes: pyrG (SAMN02745116_01924, A0A1T4PT56)
  UTP + L-glutamine + ATP + H2O = CTP + L-glutamate + ADP + phosphate + 2 H(+) [RHEA:26426]
  L-glutamine + H2O = L-glutamate + NH4(+) [RHEA:15889]
  UTP + NH4(+) + ATP = CTP + ADP + phosphate + 2 H(+) [RHEA:16597]

Pathway: CTP biosynthesis via de novo pathway (pyrimidine metabolism) in Pilibacter termitis.
